CDP-diacylglycerol biosynthesis in Mycetocola lacteus

Class: Phospholipid metabolism. Proteins placed by automatic annotation (unreviewed entries).

Sub-pathway: CDP-diacylglycerol from sn-glycerol 3-phosphate
Step 3 of 3: phosphatidate cytidylyltransferase (EC 2.7.7.41). Genes: D9V34_11635 (A0A3L7APN0)
  a 1,2-diacyl-sn-glycero-3-phosphate + CTP + H(+) = a CDP-1,2-diacyl-sn-glycerol + diphosphate [RHEA:16229]
